AGORA2 Enterococcus sp C1: Tyrosine metabolism
Organism: Enterococcus sp C1
3 reactions and 5 genes.

1. prephenate dehydrogenase, EC 1.3.1.12
   Nicotinamide adenine dinucleotide + Prephenate -> 3-(4-hydroxyphenyl)pyruvate + Carbon dioxide + Nicotinamide adenine dinucleotide - reduced  (cytosol)
   Genes: YS9_RS09830

2. Tyrosine Transaminase, EC 2.6.1.1, 2.6.1.5, 2.6.1.57, 2.6.1.9
   2-Oxoglutarate + L-tyrosine <-> 3-(4-hydroxyphenyl)pyruvate + L-glutamate  (cytosol)
   Genes: (YS9_RS14285 or YS9_RS13705 or YS9_RS14660) or (unknown gene and YS9_RS02925)

3. PrephenateNADP+ oxidoreductase(decarboxylating), EC 1.3.1.13
   Nicotinamide adenine dinucleotide phosphate + Prephenate -> 3-(4-hydroxyphenyl)pyruvate + Carbon dioxide + Nicotinamide adenine dinucleotide phosphate - reduced  (cytosol)
   Genes: YS9_RS09830